A KEGG organism pathway
Organism: Reichenbachiella carrageenanivorans (Prokaryotes > Bacteria > Bacteroidota > Reichenbachiella)
Derived from the reference map by orthology, which does not show that the pathway is active here.

[Reaction sequence 1]
Step 1: D-Fructose 6-phosphate + D-Glyceraldehyde 3-phosphate <=> D-Erythrose 4-phosphate + D-Xylulose 5-phosphate (R01067, EC 2.2.1.1). Catalysed by transketolase: N7E81_12415, N7E81_12420.
Step 2: D-Erythrose 4-phosphate + D-Fructose 6-phosphate <=> Sedoheptulose 7-phosphate + D-Glyceraldehyde 3-phosphate. Sedoheptulose 7-phosphate + D-Glyceraldehyde 3-phosphate <=> D-Erythrose 4-phosphate + D-Fructose 6-phosphate (R08575, EC 2.2.1.2). Catalysed by transaldolase: fsa (N7E81_11580).
Step 3: Sedoheptulose 7-phosphate + D-Glyceraldehyde 3-phosphate <=> D-Ribose 5-phosphate + D-Xylulose 5-phosphate (R01641, EC 2.2.1.1). Catalysed by transketolase: N7E81_12415, N7E81_12420.
Step 4: D-Xylulose 5-phosphate <=> D-Ribulose 5-phosphate. D-Ribulose 5-phosphate <=> D-Xylulose 5-phosphate (R01529, EC 5.1.3.1). Catalysed by ribulose-phosphate 3-epimerase: rpe (N7E81_17800).
Step 5: D-Ribulose 5-phosphate <=> D-Ribose 5-phosphate. D-Ribose 5-phosphate <=> D-Ribulose 5-phosphate (R01056, EC 5.3.1.6). Catalysed by ribose 5-phosphate isomerase B: rpiB (N7E81_06745).

[Reaction sequence 2 (genes listed for only part of it)]
Step 1: beta-D-Glucose 6-phosphate => D-Glucono-1,5-lactone 6-phosphate. Reaction R02736 or R10907. No gene is listed for this step.
Step 2: D-Glucono-1,5-lactone 6-phosphate => 6-Phospho-D-gluconate. D-Glucono-1,5-lactone 6-phosphate + H2O <=> 6-Phospho-D-gluconate (R02035, EC 3.1.1.31). Catalysed by 6-phosphogluconolactonase: N7E81_18745.
Step 3: 6-Phospho-D-gluconate => D-Ribulose 5-phosphate. 6-Phospho-D-gluconate + NADP+ <=> D-Ribulose 5-phosphate + CO2 + NADPH + H+ (R01528, EC 1.1.1.44). Catalysed by 6-phosphogluconate dehydrogenase: gndA (N7E81_10285). Alternatively: 6-Phospho-D-gluconate + NAD+ <=> D-Ribulose 5-phosphate + CO2 + NADH + H+ (R10221, EC 1.1.1.343). Catalysed by 6-phosphogluconate dehydrogenase: gndA.
Step 4: D-Ribulose 5-phosphate <=> D-Xylulose 5-phosphate. Reaction R01529 (rpe), as in step 4 of reaction sequence 1.
Step 5: From the product of step 3: D-Ribulose 5-phosphate <=> D-Ribose 5-phosphate. Reaction R01056 (rpiB), as in step 5 of reaction sequence 1.
Step 6: D-Ribose 5-phosphate + D-Xylulose 5-phosphate <=> Sedoheptulose 7-phosphate + D-Glyceraldehyde 3-phosphate. Reaction R01641 (N7E81_12415, N7E81_12420), as in step 3 of reaction sequence 1.
Step 7: Sedoheptulose 7-phosphate + D-Glyceraldehyde 3-phosphate <=> D-Erythrose 4-phosphate + D-Fructose 6-phosphate. Reaction R08575 (fsa), as in step 2 of reaction sequence 1.
Step 8: D-Erythrose 4-phosphate + D-Xylulose 5-phosphate <=> D-Fructose 6-phosphate + D-Glyceraldehyde 3-phosphate. Reaction R01067 (N7E81_12415, N7E81_12420), as in step 1 of reaction sequence 1.
Step 9: D-Fructose 6-phosphate <=> alpha-D-Glucose 6-phosphate. alpha-D-Glucose 6-phosphate <=> D-Fructose 6-phosphate (R13199, EC 5.3.1.9). Catalysed by glucose-6-phosphate isomerase: pgi (N7E81_12215).
Step 10: alpha-D-Glucose 6-phosphate <=> beta-D-Glucose 6-phosphate (R02739, EC 5.3.1.9). Catalysed by glucose-6-phosphate isomerase: pgi.

[Reaction sequence 3 (genes listed for only part of it)]
Step 1: D-Ribulose 5-phosphate + Formaldehyde <=> D-arabino-Hex-3-ulose 6-phosphate. Reaction R05338. No gene is listed for this step.
Step 2: D-arabino-Hex-3-ulose 6-phosphate <=> D-Fructose 6-phosphate. Reaction R05339. No gene is listed for this step.
Step 3: D-Fructose 6-phosphate => D-Fructose 1,6-bisphosphate. ATP + D-Fructose 6-phosphate <=> ADP + D-Fructose 1,6-bisphosphate (R00756, EC 2.7.1.11). Catalysed by 6-phosphofructokinase 1: pfkA (N7E81_09000); ATP-dependent phosphofructokinase / diphosphate-dependent phosphofructokinase: N7E81_12905.
Step 4: D-Fructose 1,6-bisphosphate <=> D-Glyceraldehyde 3-phosphate. D-Fructose 1,6-bisphosphate <=> Glycerone phosphate + D-Glyceraldehyde 3-phosphate (R01068, EC 4.1.2.13). Catalysed by fructose-bisphosphate aldolase, class II: fbaA (N7E81_18145).

[Further reactions]
* 2-Dehydro-3-deoxy-6-phospho-D-gluconate <=> D-Glyceraldehyde 3-phosphate + Pyruvate (R05605, EC 4.1.2.14). Catalysed by 2-dehydro-3-deoxyphosphogluconate aldolase / (4S)-4-hydroxy-2-oxoglutarate aldolase: N7E81_10630, N7E81_12900.
* D-Ribose 5-phosphate <=> 5-Phospho-alpha-D-ribose 1-diphosphate. ATP + D-Ribose 5-phosphate <=> AMP + 5-Phospho-alpha-D-ribose 1-diphosphate (R01049, EC 2.7.6.1). Catalysed by ribose-phosphate pyrophosphokinase: N7E81_00155.
* 2-Dehydro-3-deoxy-D-gluconate => 2-Dehydro-3-deoxy-6-phospho-D-gluconate. ATP + 2-Dehydro-3-deoxy-D-gluconate <=> ADP + 2-Dehydro-3-deoxy-6-phospho-D-gluconate (R01541, EC 2.7.1.45). Catalysed by 2-dehydro-3-deoxygluconokinase: N7E81_02020, N7E81_12910.
* D-Fructose 6-phosphate <=> D-Fructose 1,6-bisphosphate. Diphosphate + D-Fructose 6-phosphate <=> Orthophosphate + D-Fructose 1,6-bisphosphate (R00764, EC 2.7.1.90). Catalysed by ATP-dependent phosphofructokinase / diphosphate-dependent phosphofructokinase: N7E81_12905.
* D-Fructose 1,6-bisphosphate => D-Fructose 6-phosphate. D-Fructose 1,6-bisphosphate + H2O <=> D-Fructose 6-phosphate + Orthophosphate (R00762, EC 3.1.3.11). Catalysed by fructose-1,6-bisphosphatase II: glpX (N7E81_08120); fructose-1,6-bisphosphatase I: fbp (N7E81_02810).
* alpha-D-Glucose 6-phosphate <=> beta-D-Fructose 6-phosphate (R02740, EC 5.3.1.9). Catalysed by glucose-6-phosphate isomerase: pgi.
* D-Ribose <=> D-Ribose 5-phosphate. ATP + D-Ribose <=> ADP + D-Ribose 5-phosphate (R01051, EC 2.7.1.15). Catalysed by ribokinase: rbsK (N7E81_08055).
* alpha-D-Ribose 1-phosphate <=> D-Ribose 5-phosphate (R01057, EC 5.4.2.2). Catalysed by phosphoglucomutase: N7E81_18175.
* 2-Deoxy-D-ribose 5-phosphate <=> D-Glyceraldehyde 3-phosphate. 2-Deoxy-D-ribose 5-phosphate <=> D-Glyceraldehyde 3-phosphate + Acetaldehyde (R01066, EC 4.1.2.4). Catalysed by deoxyribose-phosphate aldolase: deoC (N7E81_18060).
* Deoxyribose <=> 2-Deoxy-D-ribose 5-phosphate. 2-Deoxy-D-ribose 5-phosphate + ADP <=> Deoxyribose + ATP (R02750, EC 2.7.1.15). Catalysed by ribokinase: rbsK.
* alpha-D-Ribose 1-phosphate => D-Ribose 1,5-bisphosphate. alpha-D-Ribose 1-phosphate + ATP <=> D-Ribose 1,5-bisphosphate + ADP (R13089, EC 2.7.1.239). Catalysed by alpha-D-ribose-1-phosphate 5-kinase (ATP): N7E81_07675.

The pathway described above: Pentose phosphate pathway - Reichenbachiella carrageenanivorans
KEGG pathway rcg00030
Class: Metabolism > Carbohydrate metabolism

[Modules complete in this genome]
* PRPP biosynthesis, ribose-5P => PRPP (M00005)
* Pentose phosphate pathway, non-oxidative phase, fructose-6P => ribose-5P (M00007)
* Galacturonate degradation, bacteria, galacturonate => pyruvate + glyceraldehyde-3P (M00631)
